Inorganic Ion Transport and Metabolism in Acinetobacter soli GFJ2
Subsystem of EMBL GEMs Acinetobacter soli GFJ2, a genome-scale metabolic model of Acinetobacter soli GFJ2. It holds 40 reactions and 31 genes.
The model file names no subsystems; reactions are grouped by the subsystem or pathway that their identifiers have in BiGG, VMH, KEGG or MetaCyc, so a group may be only a fragment of its pathway.

1. Arsenate reductase, EC 1.20.4.1
   Arsenate + 2 Reduced glutathione -> Arsenite + Oxidized glutathione + H2O  (cytosol)

2. Chloride transport out via proton antiport (2:1) (periplasm)
   H+ [cytosol] + 2 Chloride [periplasm] -> 2 Chloride [cytosol] + H+ [periplasm]

3. Copper transport in via permease (no H+)
   Cu2+ [periplasm] -> Cu2+ [cytosol]
   Genes: WP_076033266.1

4. Glycosyl transferase
   Enterochelin + UDPglucose -> H+ + UDP + Enterobactin monoglycosylated  (cytosol)

5. Glycosyl transferase
   UDPglucose + Enterobactin monoglycosylated -> H+ + UDP + Salmochelin-S4  (cytosol)

6. FMNH2-dependent monooxygenase, EC 1.14.14.5
   Reduced FMN + Isethionic acid + O2 -> FMN + Glycolaldehyde + H+ + H2O + Sulfite  (cytosol)
   Genes: WP_025095217.1

7. FMNH2-dependent monooxygenase (methanesulfonate), EC 1.14.14.5
   Reduced FMN + Methanesulfonate + O2 -> Formaldehyde + FMN + H+ + H2O + Sulfite  (cytosol)
   Genes: WP_025095217.1

8. FMNH2-dependent monooxygenase (ethanesulfonate)
   Ethanesulfonate + Reduced FMN + O2 -> Acetaldehyde + FMN + H+ + H2O + Sulfite  (cytosol)
   Genes: WP_025095217.1

9. FMNH2-dependent monooxygenase (butanesulfonate), EC 1.14.14.5
   Butanesulfonate + Reduced FMN + O2 -> Butanal + FMN + H+ + H2O + Sulfite  (cytosol)
   Genes: WP_025095217.1

10. FMNH2-dependent monooxygenase (sulfoacetate)
   Reduced FMN + O2 + Sulfoacetate -> FMN + Glyoxylate + H+ + H2O + Sulfite  (cytosol)
   Genes: WP_025095217.1

11. Iron (II) transport via ABC system (periplasm)
   ATP [cytosol] + H2O [cytosol] + Fe2+ [periplasm] -> ADP [cytosol] + Fe2+ [cytosol] + H+ [cytosol] + Phosphate [cytosol]
   Genes: WP_004939245.1

12. Iron (+2) transport in via permease (no H+)
   Fe2+ [periplasm] -> Fe2+ [cytosol]
   Genes: WP_076033266.1

13. Enterochelin transport (secretion periplasm)
   Enterochelin [periplasm] + H+ [periplasm] -> H+ [cytosol] + Enterochelin [extracellular space]
   Genes: WP_076033381.1

14. Magnesium (+2) transport in via diffusion
   Magnesium [periplasm] -> Magnesium [cytosol]
   Genes: KCV09_RS13775

15. Magnesium (Mg+2) ABC transporter (ubtake, periplasm), EC 3.6.3.2
   ATP [cytosol] + H2O [cytosol] + Magnesium [periplasm] -> ADP [cytosol] + H+ [cytosol] + Magnesium [cytosol] + Phosphate [cytosol]
   Genes: WP_004937301.1 or mgtE or WP_076032560.1

16. Molybdate transport via ABC system (periplasm), EC 3.6.3.29
   ATP [cytosol] + H2O [cytosol] + Molybdate [periplasm] -> ADP [cytosol] + H+ [cytosol] + Molybdate [cytosol] + Phosphate [cytosol]
   Genes: (WP_076032527.1 and WP_076032528.1 and WP_076032529.1) or (WP_004944953.1 and WP_004948650.1 and cysW and WP_076032041.1)

17. Sodium transport out via proton antiport (cytoplasm to periplasm)
   Sodium [cytosol] + H+ [periplasm] -> H+ [cytosol] + Sodium [periplasm]
   Genes: WP_025094349.1 or WP_076033102.1

18. Ammonia reversible transport (periplasm)
   Ammonium [periplasm] <-> Ammonium [cytosol]
   Genes: WP_076032117.1 or WP_076033372.1 (can also be spontaneous)

19. NO transport (diffusion)
   Nitric oxide [periplasm] <-> Nitric oxide [cytosol]
   Genes: none (spontaneous)

20. O2 transport via diffusion (periplasm)
   O2 [periplasm] <-> O2 [cytosol]
   Genes: none (spontaneous)

21. Phosphate reversible transport via symport (periplasm)
   H+ [periplasm] + Phosphate [periplasm] <-> H+ [cytosol] + Phosphate [cytosol]
   Genes: WP_076032828.1

22. Salmochelin S4 transport secretion periplasm
   H+ [periplasm] + Salmochelin-S4 [periplasm] -> H+ [cytosol] + Salmochelin-S4 [extracellular space]

23. Sulfate transport via ABC system (periplasm), EC 3.6.3.25
   ATP [cytosol] + H2O [cytosol] + Sulfate [periplasm] -> ADP [cytosol] + H+ [cytosol] + Phosphate [cytosol] + Sulfate [cytosol]
   Genes: (WP_076032527.1 and WP_076032528.1 and WP_076032529.1) or (WP_004944953.1 and WP_004948650.1 and cysW and WP_076032041.1) or (WP_004948643.1 and WP_004948650.1 and cysW and WP_076032041.1)

24. Thiosulfate transport via ABC system (periplasm), EC 3.6.3.25
   ATP [cytosol] + H2O [cytosol] + Thiosulfate [periplasm] -> ADP [cytosol] + H+ [cytosol] + Phosphate [cytosol] + Thiosulfate [cytosol]
   Genes: (WP_004944953.1 and WP_004948650.1 and cysW and WP_076032041.1) or (WP_004948643.1 and WP_004948650.1 and cysW and WP_076032041.1)

25. Cadmium (Cd+2) transport out via proton antiport (periplasm)
   Cadmium [cytosol] + H+ [periplasm] -> H+ [cytosol] + Cadmium [periplasm]
   Genes: WP_000537302.1 or WP_076033132.1

26. Cadmium (+2) transport in via permease (no H+)
   Cadmium [periplasm] -> Cadmium [cytosol]
   Genes: WP_076033266.1

27. Cobalt (Co+2) transport out via proton antiport (periplasm)
   Co2+ [cytosol] + H+ [periplasm] -> H+ [cytosol] + Co2+ [periplasm]
   Genes: WP_000537302.1 or WP_076033132.1

28. Cobalt transport in via permease (no H+)
   Co2+ [periplasm] -> Co2+ [cytosol]
   Genes: KCV09_RS13775 or WP_076033266.1

29. Potassium transport in via proton symport (periplasm)
   H+ [periplasm] + Potassium [periplasm] -> H+ [cytosol] + Potassium [cytosol]
   Genes: WP_076033150.1

30. Potassium transport out via proton antiport (periplasm)
   Potassium [cytosol] + H+ [periplasm] -> H+ [cytosol] + Potassium [periplasm]
   Genes: WP_048765319.1 or WP_076033102.1 or WP_076033429.1 or WP_076033461.1

31. Manganese (Mn+2) transport out via proton antiport (periplasm)
   Mn2+ [cytosol] + H+ [periplasm] -> H+ [cytosol] + Mn2+ [periplasm]
   Genes: WP_000537302.1 or WP_076033132.1

32. Manganese transport in via permease (no H+)
   Mn2+ [periplasm] -> Mn2+ [cytosol]
   Genes: WP_076033266.1

33. Nickle (Ni+2) transport out via proton antiport (periplasm)
   Nickel [cytosol] + H+ [periplasm] -> H+ [cytosol] + Nickel [periplasm]
   Genes: WP_000537302.1 or WP_076033132.1

34. Nickel (+2) transport in via permease (no H+)
   Nickel [periplasm] -> Nickel [cytosol]
   Genes: KCV09_RS13775

35. Nickel transport via ABC system (uptake, periplasm), EC 3.6.3.24
   ATP [cytosol] + H2O [cytosol] + Nickel [periplasm] -> ADP [cytosol] + H+ [cytosol] + Nickel [cytosol] + Phosphate [cytosol]
   Genes: WP_076032560.1

36. Nitrite transport in via proton symport, reversible (periplasm)
   H+ [periplasm] + Nitrite [periplasm] <-> H+ [cytosol] + Nitrite [cytosol]
   Genes: WP_004937477.1

37. Nitrate transport in via nitrite antiport (periplasm)
   Nitrite [cytosol] + Nitrate [periplasm] -> Nitrate [cytosol] + Nitrite [periplasm]

38. Zinc (Zn+2) transport out via proton antiport (periplasm)
   Zinc [cytosol] + H+ [periplasm] -> H+ [cytosol] + Zinc [periplasm]
   Genes: WP_000537302.1 or WP_076033132.1

39. Zinc transport in via permease (no H+)
   Zinc [periplasm] -> Zinc [cytosol]
   Genes: WP_076033266.1

40. Zinc (Zn+2) transport via ABC system (periplasm), EC 3.6.3.5
   ATP [cytosol] + H2O [cytosol] + Zinc [periplasm] -> ADP [cytosol] + H+ [cytosol] + Phosphate [cytosol] + Zinc [cytosol]
   Genes: znuC and WP_004944248.1 and WP_048763968.1

Genes: WP_000537302.1, WP_076033132.1, WP_076033266.1, KCV09_RS13775, WP_025095217.1, WP_004939245.1, WP_076033381.1, WP_076033150.1, WP_048765319.1, WP_076033102.1, WP_076033429.1, WP_076033461.1, WP_004937301.1, mgtE, WP_076032560.1, WP_076032527.1, WP_076032528.1, WP_076032529.1, WP_004944953.1, WP_004948650.1, cysW, WP_076032041.1, WP_025094349.1, WP_076032117.1, WP_076033372.1, WP_004937477.1, WP_076032828.1, WP_004948643.1, znuC, WP_004944248.1, WP_048763968.1